Aminoacyl-tRNA biosynthesis - Nostoc carneum
KEGG pathway ncw00970
Organism: Nostoc carneum (Prokaryotes > Bacteria > Cyanobacteriota > Nostoc)
Derived from the reference map by orthology, which does not show that the pathway is active here.
Only part of this genome's gene assignments is listed here.
Class: Genetic Information Processing > Translation

Reactions:
L-Tyrosine => L-Tyrosyl-tRNA(Tyr). ATP + L-Tyrosine + tRNA(Tyr) <=> AMP + Diphosphate + L-Tyrosyl-tRNA(Tyr) (R02918, EC 6.1.1.1). Catalysed by tyrosyl-tRNA synthetase: tyrS (NIES2107_45190).
L-Alanine => L-Alanyl-tRNA. ATP + L-Alanine + tRNA(Ala) <=> AMP + Diphosphate + L-Alanyl-tRNA (R03038, EC 6.1.1.7). Catalysed by alanyl-tRNA synthetase: alaS (NIES2107_49950).
L-Arginine => L-Arginyl-tRNA(Arg). ATP + L-Arginine + tRNA(Arg) <=> AMP + Diphosphate + L-Arginyl-tRNA(Arg) (R03646, EC 6.1.1.19). Catalysed by arginyl-tRNA synthetase: argS (NIES2107_22620).
L-Asparaginyl-tRNA(Asn) => L-Aspartyl-tRNA(Asn). L-Asparaginyl-tRNA(Asn) + L-Glutamate + Orthophosphate + ADP <=> L-Aspartyl-tRNA(Asn) + L-Glutamine + ATP + H2O (R04212, EC 6.3.5.6). Catalysed by aspartyl-tRNA(Asn)/glutamyl-tRNA(Gln) amidotransferase subunit A: NIES2107_64200; aspartyl-tRNA(Asn)/glutamyl-tRNA(Gln) amidotransferase subunit B: gatB (NIES2107_04210); aspartyl-tRNA(Asn)/glutamyl-tRNA(Gln) amidotransferase subunit C: gatC (NIES2107_56570).
Glutaminyl-tRNA => L-Glutamyl-tRNA(Gln). Glutaminyl-tRNA + L-Glutamate + Orthophosphate + ADP <=> L-Glutamyl-tRNA(Gln) + L-Glutamine + ATP + H2O (R03905, EC 6.3.5.7). Catalysed by aspartyl-tRNA(Asn)/glutamyl-tRNA(Gln) amidotransferase subunit A: NIES2107_64200; aspartyl-tRNA(Asn)/glutamyl-tRNA(Gln) amidotransferase subunit B: gatB; aspartyl-tRNA(Asn)/glutamyl-tRNA(Gln) amidotransferase subunit C: gatC.
Glycine => Glycyl-tRNA(Gly). ATP + Glycine + tRNA(Gly) <=> AMP + Diphosphate + Glycyl-tRNA(Gly) (R03654, EC 6.1.1.14). Catalysed by glycyl-tRNA synthetase alpha chain: glyQ (NIES2107_46760).
L-Histidine => L-Histidyl-tRNA(His). ATP + L-Histidine + tRNA(His) <=> AMP + Diphosphate + L-Histidyl-tRNA(His) (R03655, EC 6.1.1.21). Catalysed by histidyl-tRNA synthetase: hisS (NIES2107_24270).
L-Isoleucine => L-Isoleucyl-tRNA(Ile). ATP + L-Isoleucine + tRNA(Ile) <=> AMP + Diphosphate + L-Isoleucyl-tRNA(Ile) (R03656, EC 6.1.1.5). Catalysed by isoleucyl-tRNA synthetase: ileS (NIES2107_32330).
L-Lysine => L-Lysyl-tRNA. ATP + L-Lysine + tRNA(Lys) <=> AMP + Diphosphate + L-Lysyl-tRNA (R03658, EC 6.1.1.6). Catalysed by lysyl-tRNA synthetase, class II: NIES2107_68570.
L-Methionyl-tRNA + 10-Formyltetrahydrofolate <=> Tetrahydrofolate + N-Formylmethionyl-tRNA (R03940, EC 2.1.2.9). Catalysed by methionyl-tRNA formyltransferase: fmt_1 (NIES2107_34010), fmt_2 (NIES2107_47510).
L-Threonine => L-Threonyl-tRNA(Thr). ATP + L-Threonine + tRNA(Thr) <=> AMP + Diphosphate + L-Threonyl-tRNA(Thr) (R03663, EC 6.1.1.3). Catalysed by threonyl-tRNA synthetase: thrS (NIES2107_60250).
L-Glutamate => L-Glutamyl-tRNA(Glu). tRNA(Glu) + L-Glutamate + ATP <=> L-Glutamyl-tRNA(Glu) + Diphosphate + AMP (R05578, EC 6.1.1.17). Catalysed by glutamyl-tRNA synthetase: gltX (NIES2107_40420).

Other genes on the map:
NIES2107_35000: tRNA-His [K14226]
NIES2107_34810: tRNA-Trp [K14235]
